Aromatic Compound degradation in Dichelobacter nodosus VCS1703A
Subsystem of EMBL GEMs Dichelobacter nodosus VCS1703A, a genome-scale metabolic model of Dichelobacter nodosus VCS1703A. It holds 7 reactions.
The model file names no subsystems; reactions are grouped by the subsystem or pathway that their identifiers have in BiGG, VMH, KEGG or MetaCyc, so a group may be only a fragment of its pathway.

- ATP + CoA + 4 H+ + Benzoate → AMP + Diphosphate + Benzoyl-CoA in the cytosol. Benzoate CoA ligase (EC 6.2.1.25), no gene assigned.
- CoA + 4 H+ + O-Succinylbenzoyl-CoA ⇌ Succinyl-CoA + Benzoyl-CoA in the cytosol. Benzoylsuccinyl-CoA thiolase, no gene assigned.
- Succinyl-CoA + Benzylsuccinate ⇌ Succinate + Benzylsuccinyl-CoA in the cytosol. Benzylsuccinate CoA-transferase (EC 2.8.3.15), no gene assigned.
- FADH2 + E-Phenylitaconyl-CoA → FAD + Benzylsuccinyl-CoA in the cytosol. Benzylsuccinyl-CoA dehydrogenase, no gene assigned.
- Fumarate + Toluene ⇌ Benzylsuccinate in the cytosol. Benzylsuccinate synthase (EC 4.1.99.11), no gene assigned.
- H2O + E-Phenylitaconyl-CoA ⇌ (Hydroxymethylphenyl)succinyl-CoA in the cytosol. Phenylitaconyl-CoA hydratase (EC 4.2.1.-), no gene assigned.
- NAD+ + (Hydroxymethylphenyl)succinyl-CoA ⇌ H+ + NADH + O-Succinylbenzoyl-CoA in the cytosol. 2-[hydroxy(phenyl)methyl]-succinyl-CoA dehydrogenase, no gene assigned.